Photosynthesis > photophosphorylation > photosystem II > PS-II complex > reaction center complex > component CP47/PsbB
Oryza sativa ssp. indica, MapMan bin assignment (PLAZA 5.0)

Identifier: 1.1.1.2.1.3
Parent bin: Photosynthesis > photophosphorylation > photosystem II > PS-II complex > reaction center complex

Genes assigned to this bin (1):
- OsR498G0022235700.01
